Pathway: Folate transport and metabolism - Anoxybacteroides amylolyticum
KEGG pathway aamy04981
Organism: Anoxybacteroides amylolyticum (Prokaryotes > Bacteria > Bacilli > Anoxybacteroides)
Derived from the reference map by orthology, which does not show that the pathway is active here.
Class: Organismal Systems > Digestive system

[Genes]
- GFC30_2645: 5-formyltetrahydrofolate cyclo-ligase [K01934; EC 6.3.3.2]
- dfrA (GFC30_2087): dihydrofolate reductase [K00287; EC 1.5.1.3]
- GFC30_363: transferase [K00600; EC 2.1.2.1]
- thyA (GFC30_2088): thymidylate synthase [K00560; EC 2.1.1.45]
- metH (GFC30_1085): methionine synthase [K00548; EC 2.1.1.13]
